A KEGG organism pathway
Organism: Flavobacterium kingsejongi (Prokaryotes > Bacteria > Bacteroidota > Flavobacterium)
Projected from a reference pathway through KEGG orthologs, so not all of it need apply to this organism.

[Reaction sequence 1]
1) D-Glucose 1-phosphate => dTDP-glucose. dTTP + D-Glucose 1-phosphate <=> Diphosphate + dTDP-glucose (R02328, EC 2.7.7.24). Catalysed by glucose-1-phosphate thymidylyltransferase: FK004_08985, FK004_04815.
2) dTDP-glucose => dTDP-4-oxo-6-deoxy-D-glucose. dTDP-glucose <=> dTDP-4-oxo-6-deoxy-D-glucose + H2O (R06513, EC 4.2.1.46). Catalysed by dTDP-glucose 4,6-dehydratase: FK004_08970, FK004_04665.
3) dTDP-4-oxo-6-deoxy-D-glucose <=> dTDP-4-dehydro-beta-L-rhamnose (R06514, EC 5.1.3.13). Catalysed by dTDP-4-dehydrorhamnose 3,5-epimerase: FK004_08975.
4) dTDP-4-dehydro-beta-L-rhamnose => dTDP-L-rhamnose. dTDP-L-rhamnose + NADP+ <=> dTDP-4-dehydro-beta-L-rhamnose + NADPH + H+ (R02777, EC 1.1.1.133). Catalysed by dTDP-4-dehydrorhamnose reductase: FK004_08980.

[Compounds on the reference map, across all species]
D-Glucose 1-phosphate; dTDP-4-dehydro-beta-L-rhamnose; dTDP-glucose; dTDP-6-deoxy-beta-L-talose; dTDP-L-rhamnose; dTDP-4-amino-4,6-dideoxy-D-glucose; dTDP-D-glucuronate; dTDP-3,4-dioxo-2,6-dideoxy-D-glucose; dTDP-D-fucose; dTDP-4-dimethylamino-4,6-dideoxy-5-C-methyl-D-allose; dTDP-4-oxo-5-C-methyl-L-rhamnose; dTDP-4-amino-4,6-dideoxy-5-C-methyl-D-allose; dTDP-4-oxo-6-deoxy-D-glucose; dTDP-3-oxo-6-deoxy-D-glucose; dTDP-3-oxo-4,6-dideoxy-D-glucose; dTDP-3-amino-3,4,6-trideoxy-D-glucose; dTDP-D-desosamine; dTDP-6-deoxy-D-allose; dTDP-3-methyl-4-oxo-2,6-dideoxy-L-allose; dTDP-L-mycarose; Maltol; dTDP-L-megosamine; dTDP-L-olivose; dTDP-L-oleandrose; dTDP-4-oxo-2,6-dideoxy-D-glucose; dTDP-3-amino-3,6-dideoxy-D-glucose; dTDP-4-oxo-6-deoxy-D-allose; dTDP-4-oxo-2,6-dideoxy-L-mannose; dTDP-4-oxo-2,6-dideoxy-D-allose; dTDP-D-mycaminose; dTDP-3-amino-2,3,6-trideoxy-4-keto-D-glucose; dTDP-5-dimethyl-L-lyxose; dTDP-3-oxo-2,6-dideoxy-D-glucose; dTDP-2,6-dideoxy-D-kanosamine; dTDP-D-angolosamine; dTDP-4-oxo-2,3,6-trideoxy-D-glucose; dTDP-4-amino-2,3,4,6-tetradeoxy-D-glucose; dTDP-D-forosamine; dTDP-3-methyl-4-oxo-2,6-dideoxy-D-glucose; dTDP-3-amino-3,6-dideoxy-alpha-D-galactopyranose; dTDP-3-dimethylamino-3,6-dideoxy-alpha-D-galactopyranose; dTDP-3-dehydro-6-deoxy-alpha-D-galactopyranose; dTDP-3-acetamido-3,6-dideoxy-alpha-D-galactopyranose; dTDP-alpha-D-fucofuranose; dTDP-3-O-methyl-4-oxo-2,6-dideoxy-L-mannose; dTDP-3-N,N-dimethylamino-2,3,6-trideoxy-4-keto-D-glucose; dTDP-3-N,N-dimethylamino-4-oxo-2,3,6-trideoxy-L-allose; dTDP-4-hydroxyamino-4,6-dideoxy-alpha-D-glucose; dTDP-4-deoxy-4-thio-alpha-D-digitoxose; dTDP-3-O-methyl-beta-L-rhamnose; dTDP-4-oxo-alpha-D-xylose; dTDP-4-oxo-2-deoxy-alpha-D-pentos-2-ene; dTDP-4-oxo-2-deoxy-beta-L-xylose; dTDP-4-amino-2,4-dideoxy-beta-L-xylose; dTDP-4-methylamino-2,4-dideoxy-beta-L-xylose; dTDP-4-ethylamino-3-O-methyl-2,4-dideoxy-L-threo-pentopyranose; dTDP-3-methyl-4-oxo-alpha-D-ribopyranose; dTDP-madurosamine

Name of this pathway: Polyketide sugar unit biosynthesis - Flavobacterium kingsejongi
KEGG pathway fki00523
Class: Metabolism > Metabolism of terpenoids and polyketides

[Modules complete in this genome]
* dTDP-L-Rha biosynthesis, Glc-1P => dTDP-L-Rha (M00793)

[Related pathways]
* Novobiocin biosynthesis; Amino sugar and nucleotide sugar metabolism; Streptomycin biosynthesis
